XMP biosynthesis via salvage pathway in Staphylococcus saccharolyticus

Class: Purine metabolism. Proteins placed by automatic annotation (unreviewed entries).

Sub-pathway: XMP from xanthine
Step 1 of 1: xanthine phosphoribosyltransferase (EC 2.4.2.22). Genes: xpt (NCTC11807_02640, A0A380HCJ0)
  XMP + diphosphate = xanthine + 5-phospho-alpha-D-ribose 1-diphosphate [RHEA:10800]
